Phospholipid biosynthesis in Pleionea HL-JVS1

Genome GCF_031198435.1 (Gammaproteobacteria); 7 of 8 orthologous groups present.

- PlsB, Glycerol-3-phosphate O-acyltransferase (COG2937; EC 2.3.1.15): Q9312_RS14455 (WP_309201565.1, 794 aa)
- PlsC, 1-acyl-sn-glycerol-3-phosphate acyltransferase (COG0204; EC 2.3.1.51): Q9312_RS02000 (WP_309202850.1, 194 aa), Q9312_RS03890 (WP_309203256.1, 256 aa), Q9312_RS04615 (WP_309203404.1, 238 aa), Q9312_RS05505 (WP_309203584.1, 228 aa), Q9312_RS11535 (WP_309201002.1, 625 aa), Q9312_RS12890 (WP_309201266.1, 301 aa)
- CdsA, CDP-diglyceride synthetase (COG0575; EC 2.7.7.41): Q9312_RS17245 (WP_309202099.1, 292 aa)
- Psd, Phosphatidylserine decarboxylase (COG0688; EC 4.1.1.65): Q9312_RS08820 (WP_309204236.1, 285 aa)
- PgsA, Phosphatidylglycerophosphate synthase (COG0558; EC 2.7.8.5): Q9312_RS01125 (WP_309202680.1, 208 aa), Q9312_RS03960 (WP_309203268.1, 192 aa)
- PgpA, Phosphatidylglycerophosphatase A (COG1267; EC 3.1.3.27): Q9312_RS15750 (WP_309201820.1, 165 aa)
- PgpB, Membrane-associated phospholipid phosphatase (COG0671; EC 3.1.3.27): Q9312_RS15510 (WP_309201773.1, 177 aa)
Not found in this genome: Cls (COG1502)
